One subsystem of EMBL GEMs Neoasaia chiangmaiensis NBRC 101099, a genome-scale metabolic model of Neoasaia chiangmaiensis NBRC 101099: 11 reactions and 10 genes.
The model file names no subsystems; reactions are grouped by the subsystem or pathway that their identifiers have in BiGG, VMH, KEGG or MetaCyc, so a group may be only a fragment of its pathway.

1. Acetate kinase, EC 2.7.2.15
   Acetate + ATP <=> Acetyl phosphate + ADP  (cytosol)
   Genes: WP_077807884.1

2. Acetyl-CoA synthetase, EC 6.2.1.1
   Acetate + ATP + CoA => Acetyl-CoA + AMP + Diphosphate  (cytosol)
   Genes: WP_077805752.1

3. Aldose reductase (acetol)
   Acetol + H+ + NADPH => (S)-Propane-1,2-diol + NADP+  (cytosol)

4. (S)-Malate:(acceptor) oxidoreductase, EC 1.1.5.4
   FAD + L-Malate => FADH2 + Oxaloacetate  (cytosol)
   Genes: WP_077805763.1

5. Oxaloacetate decarboxylase, EC 4.1.1.3
   H+ + Oxaloacetate => CO2 + Pyruvate  (cytosol)
   Genes: WP_077807744.1

6. D-lactate dehydrogenase, EC 1.1.1.28
   D-Lactate + NAD+ <=> H+ + NADH + Pyruvate  (cytosol)
   Genes: WP_077808007.1

7. Pyruvate Oxidase (2)
   H+ + H2O + 1.5 O2 + Phosphate + Pyruvate => Acetyl phosphate + CO2 + 2 Hydrogen peroxide  (cytosol)
   Genes: WP_077808517.1

8. Pyruvate decarboxylase, EC 4.1.1.1
   H+ + Pyruvate => Acetaldehyde + CO2  (cytosol)
   Genes: WP_077807878.1

9. Alcohol dehydrogenase  reverse rxn  acetaldehyde   ethanol, EC 1.1.1.71
   Acetaldehyde + H+ + NADH => Ethanol + NAD+  (cytosol)
   Genes: WP_077806801.1

10. Alcohol dehydrogenase (ethanol), EC 1.1.1.71
   Ethanol + NAD+ <=> Acetaldehyde + H+ + NADH  (cytosol)
   Genes: WP_077806213.1 or WP_077806801.1

11. D-Lactaldehyde NAD+ oxidoreductase (glutathione-formylating)
   Reduced glutathione + D-Lactaldehyde + NAD+ <=> H+ + (R)-S-Lactoylglutathione + NADH  (cytosol)
   Genes: WP_077806213.1 or WP_077808359.1

Subsystem: Pyruvate metabolism